Organism: Zostera marina
Source: MapMan bin assignment (PLAZA 5.0)

Genes assigned to this bin (3):
- Zosma01g07800
- Zosma02g18110
- Zosma05g28640

MapMan bin: Protein modification > phosphorylation > TKL protein kinase superfamily > G-Lectin protein kinase families > protein kinase (SD-2)
Identifier: 18.4.1.24.2
Parent bin: Protein modification > phosphorylation > TKL protein kinase superfamily > G-Lectin protein kinase families
